Pathway: Novobiocin biosynthesis - Candidatus Mancarchaeum acidiphilum Mia14
KEGG pathway marh00401
Organism: Candidatus Mancarchaeum acidiphilum Mia14 (Prokaryotes > Archaea > Microcaldota > Mancarchaeum)
The steps and any description are KEGG's general ones. This genome's genes are matched to them by orthology.
Only part of this genome's gene assignments is listed here.
Class: Metabolism > Biosynthesis of other secondary metabolites

Reactions:
* Prephenate => 3-(4-Hydroxyphenyl)pyruvate. Prephenate + NAD+ <=> 3-(4-Hydroxyphenyl)pyruvate + CO2 + NADH + H+ (R01728, EC 1.3.1.12). Catalysed by chorismate mutase / prephenate dehydrogenase: Mia14_0430.
